Pentose and glucuronate interconversions - Clostridium fermenticellae
KEGG pathway cfer00040
Organism: Clostridium fermenticellae (Prokaryotes > Bacteria > Clostridia > Clostridium)
The steps and any description are KEGG's general ones. This genome's genes are matched to them by orthology.
Class: Metabolism > Carbohydrate metabolism

[Reactions]
D-Glucose 1-phosphate => UDP-glucose. UTP + D-Glucose 1-phosphate <=> Diphosphate + UDP-glucose (R00289, EC 2.7.7.9). Catalysed by UTP--glucose-1-phosphate uridylyltransferase: galU (D4Z93_04390), galU (D4Z93_06950).
4-Deoxy-L-threo-hex-4-enopyranuronate <=> 5-Dehydro-4-deoxy-D-glucuronate (R13196, EC 4.2.99.25). Catalysed by unsaturated pyranuronate lyase: D4Z93_04760.
D-Ribulose 5-phosphate <=> D-Xylulose 5-phosphate (R01529, EC 5.1.3.1). Catalysed by ribulose-phosphate 3-epimerase: rpe (D4Z93_05625).
